CTP biosynthesis via de novo pathway in Strigamia maritima

Class: Pyrimidine metabolism. Proteins placed by automatic annotation (unreviewed entries).

Sub-pathway: CTP from UDP
Step 2 of 2: CTP synthase (glutamine hydrolyzing) (EC 6.3.4.2). Genes: SMAR004734 (T1IUB3)
  UTP + L-glutamine + ATP + H2O = CTP + L-glutamate + ADP + phosphate + 2 H(+) [RHEA:26426]
